A KEGG organism pathway
Organism: Providencia rettgeri (Prokaryotes > Bacteria > Enterobacteria > Providencia)
Derived from the reference map by orthology, which does not show that the pathway is active here.

Reactions
* L-Tyrosine => L-Tyrosyl-tRNA(Tyr). ATP + L-Tyrosine + tRNA(Tyr) <=> AMP + Diphosphate + L-Tyrosyl-tRNA(Tyr) (R02918, EC 6.1.1.1). Catalysed by tyrosyl-tRNA synthetase: tyrS (RB151_019690).
* L-Alanine => L-Alanyl-tRNA. ATP + L-Alanine + tRNA(Ala) <=> AMP + Diphosphate + L-Alanyl-tRNA (R03038, EC 6.1.1.7). Catalysed by alanyl-tRNA synthetase: alaS_2 (RB151_009970).
* L-Arginine => L-Arginyl-tRNA(Arg). ATP + L-Arginine + tRNA(Arg) <=> AMP + Diphosphate + L-Arginyl-tRNA(Arg) (R03646, EC 6.1.1.19). Catalysed by arginyl-tRNA synthetase: argS (RB151_020750).
* L-Asparagine => L-Asparaginyl-tRNA(Asn). ATP + L-Asparagine + tRNA(Asn) <=> AMP + Diphosphate + L-Asparaginyl-tRNA(Asn) (R03648, EC 6.1.1.22). Catalysed by asparaginyl-tRNA synthetase: asnS (RB151_013380).
* L-Cysteine => L-Cysteinyl-tRNA(Cys). ATP + L-Cysteine + tRNA(Cys) <=> AMP + Diphosphate + L-Cysteinyl-tRNA(Cys) (R03650, EC 6.1.1.16). Catalysed by cysteinyl-tRNA synthetase: cysS (RB151_033440).
* L-Glutamine => Glutaminyl-tRNA. ATP + L-Glutamine + tRNA(Gln) <=> AMP + Diphosphate + Glutaminyl-tRNA (R03652, EC 6.1.1.18). Catalysed by glutaminyl-tRNA synthetase: glnS (RB151_010990).
* Glycine => Glycyl-tRNA(Gly). ATP + Glycine + tRNA(Gly) <=> AMP + Diphosphate + Glycyl-tRNA(Gly) (R03654, EC 6.1.1.14). Catalysed by glycyl-tRNA synthetase alpha chain: glyQ (RB151_003260); glycyl-tRNA synthetase beta chain: glyS (RB151_003270).
* L-Histidine => L-Histidyl-tRNA(His). ATP + L-Histidine + tRNA(His) <=> AMP + Diphosphate + L-Histidyl-tRNA(His) (R03655, EC 6.1.1.21). Catalysed by histidyl-tRNA synthetase: hisS (RB151_027870).
* L-Isoleucine => L-Isoleucyl-tRNA(Ile). ATP + L-Isoleucine + tRNA(Ile) <=> AMP + Diphosphate + L-Isoleucyl-tRNA(Ile) (R03656, EC 6.1.1.5). Catalysed by isoleucyl-tRNA synthetase: ileS (RB151_006820).
* L-Leucine => L-Leucyl-tRNA. ATP + L-Leucine + tRNA(Leu) <=> AMP + Diphosphate + L-Leucyl-tRNA (R03657, EC 6.1.1.4). Catalysed by leucyl-tRNA synthetase: leuS (RB151_010640).
* L-Lysine => L-Lysyl-tRNA. ATP + L-Lysine + tRNA(Lys) <=> AMP + Diphosphate + L-Lysyl-tRNA (R03658, EC 6.1.1.6). Catalysed by lysyl-tRNA synthetase, class II: lysS (RB151_029940).
* L-Methionine => L-Methionyl-tRNA. ATP + L-Methionine + tRNA(Met) <=> AMP + Diphosphate + L-Methionyl-tRNA (R03659, EC 6.1.1.10). Catalysed by methionyl-tRNA synthetase: metG (RB151_012260).
* L-Methionyl-tRNA + 10-Formyltetrahydrofolate <=> Tetrahydrofolate + N-Formylmethionyl-tRNA (R03940, EC 2.1.2.9). Catalysed by methionyl-tRNA formyltransferase: fmt (RB151_042490).
* L-Phenylalanine => L-Phenylalanyl-tRNA(Phe). ATP + L-Phenylalanine + tRNA(Phe) <=> AMP + Diphosphate + L-Phenylalanyl-tRNA(Phe) (R03660, EC 6.1.1.20). Catalysed by phenylalanyl-tRNA synthetase alpha chain: pheS (RB151_019170); phenylalanyl-tRNA synthetase beta chain: pheT (RB151_019180).
* L-Proline => L-Prolyl-tRNA(Pro). ATP + L-Proline + tRNA(Pro) <=> AMP + Diphosphate + L-Prolyl-tRNA(Pro) (R03661, EC 6.1.1.15). Catalysed by prolyl-tRNA synthetase: proS (RB151_035210).
* L-Serine => L-Seryl-tRNA(Ser). ATP + L-Serine + tRNA(Ser) <=> AMP + Diphosphate + L-Seryl-tRNA(Ser) (R03662, EC 6.1.1.11). Catalysed by seryl-tRNA synthetase: serS (RB151_012870).
* L-Threonine => L-Threonyl-tRNA(Thr). ATP + L-Threonine + tRNA(Thr) <=> AMP + Diphosphate + L-Threonyl-tRNA(Thr) (R03663, EC 6.1.1.3). Catalysed by threonyl-tRNA synthetase: thrS (RB151_019120).
* L-Tryptophan => L-Tryptophanyl-tRNA(Trp). ATP + L-Tryptophan + tRNA(Trp) <=> AMP + Diphosphate + L-Tryptophanyl-tRNA(Trp) (R03664, EC 6.1.1.2). Catalysed by tryptophanyl-tRNA synthetase: trpS (RB151_000670).
* L-Valine => L-Valyl-tRNA(Val). ATP + L-Valine + tRNA(Val) <=> AMP + Diphosphate + L-Valyl-tRNA(Val) (R03665, EC 6.1.1.9). Catalysed by valyl-tRNA synthetase: valS (RB151_040560).
* L-Aspartate => L-Aspartyl-tRNA(Asp). tRNA(Asp) + L-Aspartate + ATP <=> L-Aspartyl-tRNA(Asp) + Diphosphate + AMP (R05577, EC 6.1.1.12). Catalysed by aspartyl-tRNA synthetase: aspS (RB151_020860).
* L-Glutamate => L-Glutamyl-tRNA(Glu). tRNA(Glu) + L-Glutamate + ATP <=> L-Glutamyl-tRNA(Glu) + Diphosphate + AMP (R05578, EC 6.1.1.17). Catalysed by glutamyl-tRNA synthetase: gltX (RB151_027590).
* L-Serine => L-Seryl-tRNA(Sec). ATP + L-Serine + tRNA(Sec) <=> AMP + Diphosphate + L-Seryl-tRNA(Sec) (R08218, EC 6.1.1.11). Catalysed by seryl-tRNA synthetase: serS.
* L-Seryl-tRNA(Sec) => L-Selenocysteinyl-tRNA(Sec). L-Seryl-tRNA(Sec) + Selenophosphoric acid <=> L-Selenocysteinyl-tRNA(Sec) + Orthophosphate (R08219, EC 2.9.1.1). Catalysed by L-seryl-tRNA(Ser) seleniumtransferase: selA_1 (RB151_037200), selA_2 (RB151_044570).

Other genes on the map
* RB151_000510: tRNA-Ala [K14218]
* RB151_010230: tRNA-Ala [K14218]
* RB151_027600: tRNA-Ala [K14218]
* RB151_027610: tRNA-Ala [K14218]
* RB151_035120: tRNA-Ala [K14218]
* RB151_010000: tRNA-Arg [K14219]
* RB151_010010: tRNA-Arg [K14219]
* RB151_010020: tRNA-Arg [K14219]
* RB151_027330: tRNA-Arg [K14219]
* RB151_033380: tRNA-Arg [K14219]
* RB151_042070: tRNA-Arg [K14219]
* RB151_014350: tRNA-Asn [K14220]
* RB151_014360: tRNA-Asn [K14220]
* RB151_014370: tRNA-Asn [K14220]
* RB151_007790: tRNA-Asp [K14221]
* RB151_010260: tRNA-Asp [K14221]
* RB151_042370: tRNA-Asp [K14221]
* RB151_018330: tRNA-Cys [K14222]
* RB151_010850: tRNA-Gln [K14223]
* RB151_010880: tRNA-Gln [K14223]
* RB151_010890: tRNA-Gln [K14223]
* RB151_004240: tRNA-Glu [K14224]
* RB151_005950: tRNA-Glu [K14224]
* RB151_042400: tRNA-Glu [K14224]
* RB151_042990: tRNA-Glu [K14224]
* RB151_018320: tRNA-Gly [K14225]
* RB151_041680: tRNA-Gly [K14225]
* RB151_041690: tRNA-Gly [K14225]
* RB151_041700: tRNA-Gly [K14225]
* RB151_042870: tRNA-Gly [K14225]
* RB151_042060: tRNA-His [K14226]
* RB151_000500: tRNA-Ile [K14227]
* RB151_010220: tRNA-Ile [K14227]
* RB151_035130: tRNA-Ile [K14227]
* RB151_010860: tRNA-Leu [K14228]
* RB151_010900: tRNA-Leu [K14228]
* RB151_018340: tRNA-Leu [K14228]
* RB151_018350: tRNA-Leu [K14228]
* RB151_040480: tRNA-Leu [K14228]
* RB151_041090: tRNA-Leu [K14228]
* RB151_042050: tRNA-Ser [K14228]
* RB151_011370: tRNA-Lys [K14229]
* RB151_011380: tRNA-Lys [K14229]
* RB151_014490: tRNA-Lys [K14229]
* RB151_027530: tRNA-Lys [K14229]
* RB151_027540: tRNA-Lys [K14229]
* RB151_027550: tRNA-Lys [K14229]
* RB151_010870: tRNA-Met [K14230]
* RB151_010910: tRNA-Met [K14230]
* RB151_035700: tRNA-Met [K14230]
* RB151_035710: tRNA-Met [K14230]
* RB151_035720: tRNA-Met [K14230]
* RB151_036980: tRNA-Met [K14230]
* RB151_041080: tRNA-Met [K14230]
* RB151_009430: tRNA-Phe [K14231]
* RB151_038710: tRNA-Phe [K14231]
* RB151_003280: tRNA-Pro [K14232]
* RB151_026060: tRNA-Pro [K14232]
* RB151_042040: tRNA-Pro [K14232]
* RB151_009990: tRNA-Ser [K14233]
* RB151_013630: tRNA-Ser [K14233]
* RB151_020670: tRNA-Ser [K14233]
* RB151_026370: tRNA-Ser [K14233]
* RB151_026360: tRNA-Thr [K14234]
* RB151_042860: tRNA-Thr [K14234]
* RB151_042890: tRNA-Thr [K14234]
* RB151_042960: tRNA-Thr [K14234]
* RB151_042360: tRNA-Trp [K14235]
* RB151_023730: tRNA-Tyr [K14236]
* RB151_042880: tRNA-Tyr [K14236]
* RB151_019500: tRNA-Val [K14237]
* RB151_019510: tRNA-Val [K14237]
* RB151_019520: tRNA-Val [K14237]
* RB151_027560: tRNA-Val [K14237]
* RB151_027570: tRNA-Val [K14237]
* RB151_027580: tRNA-Val [K14237]
* RB151_001300: tRNA-Sec [K14238]

Name of this pathway: Aminoacyl-tRNA biosynthesis - Providencia rettgeri
KEGG pathway prg00970
Class: Genetic Information Processing > Translation
